# Protein translocation > endoplasmic reticulum > co-translational insertion system > accessory component Sec62

Organism: Glycine max
Source: MapMan bin assignment (PLAZA 5.0)

Genes assigned to this bin (2):
- LOC100784481 (uncharacterized LOC100784481)
- LOC100809457 (uncharacterized LOC100809457)

Identifier: 23.3.1.4
Parent bin: Protein translocation > endoplasmic reticulum > co-translational insertion system
